Naphthalene degradation - Paenibacillus naphthalenovorans
KEGG pathway pnp00626
Organism: Paenibacillus naphthalenovorans (Prokaryotes > Bacteria > Bacilli > Paenibacillus)
Derived from the reference map by orthology, which does not show that the pathway is active here.
Class: Metabolism > Xenobiotics biodegradation and metabolism

Reactions
  1-Hydroxymethylnaphthalene => 1-Naphthaldehyde. 1-Hydroxymethylnaphthalene + NAD+ <=> 1-Naphthaldehyde + NADH + H+ (R06917, EC 1.1.1.1). Catalysed by S-(hydroxymethyl)glutathione dehydrogenase / alcohol dehydrogenase: IJ22_21770; alcohol dehydrogenase, propanol-preferring: IJ22_29340.
  (2-Naphthyl)methanol => 2-Naphthaldehyde. (2-Naphthyl)methanol + NAD+ <=> 2-Naphthaldehyde + NADH + H+ (R06927, EC 1.1.1.1). Catalysed by S-(hydroxymethyl)glutathione dehydrogenase / alcohol dehydrogenase: IJ22_21770; alcohol dehydrogenase, propanol-preferring: IJ22_29340.
